Organism: Sphingomonas horti. Proteins placed by automatic annotation (unreviewed entries).

Sub-pathway: L-histidine from 5-phospho-alpha-D-ribose 1-diphosphate
Step 1 of 9: ATP phosphoribosyltransferase (EC 2.4.2.17). Genes: hisG (GON01_13735, A0A6I4J2R6)
  1-(5-phospho-beta-D-ribosyl)-ATP + diphosphate = 5-phospho-alpha-D-ribose 1-diphosphate + ATP [RHEA:18473]
Step 2 of 9: phosphoribosyl-ATP diphosphatase (EC 3.6.1.31). Genes: hisE (GON01_14235, A0A6I4J378)
  1-(5-phospho-beta-D-ribosyl)-ATP + H2O = 1-(5-phospho-beta-D-ribosyl)-5'-AMP + diphosphate + H(+) [RHEA:22828]
Step 3 of 9: phosphoribosyl-AMP cyclohydrolase (EC 3.5.4.19); phosphoribosyl-ATP diphosphatase (EC 3.6.1.31). Genes: hisI (GON01_16165, A0A6I4J5S7)
  1-(5-phospho-beta-D-ribosyl)-5'-AMP + H2O = 1-(5-phospho-beta-D-ribosyl)-5-[(5-phospho-beta-D-ribosylamino)methylideneamino]imidazole-4-carboxamide [RHEA:20049]
  1-(5-phospho-beta-D-ribosyl)-ATP + H2O = 1-(5-phospho-beta-D-ribosyl)-5'-AMP + diphosphate + H(+) [RHEA:22828]
Step 4 of 9: 1-(5-phosphoribosyl)-5-[(5-phosphoribosylamino)methylideneamino]imidazole-4-carboxamide isomerase (EC 5.3.1.16). Genes: hisA (GON01_14245, A0A6I4J8G4)
  1-(5-phospho-beta-D-ribosyl)-5-[(5-phospho-beta-D-ribosylamino)methylideneamino]imidazole-4-carboxamide = 5-[(5-phospho-1-deoxy-D-ribulos-1-ylimino)methylamino]-1-(5-phospho-beta-D-ribosyl)imidazole-4-carboxamide [RHEA:15469]
Step 5 of 9: imidazole glycerol-phosphate synthase (EC 4.3.2.10). Genes: hisF (GON01_14240, A0A6I4J387)
  5-[(5-phospho-1-deoxy-D-ribulos-1-ylimino)methylamino]-1-(5-phospho-beta-D-ribosyl)imidazole-4-carboxamide + L-glutamine = D-erythro-1-(imidazol-4-yl)glycerol 3-phosphate + 5-amino-1-(5-phospho-beta-D-ribosyl)imidazole-4-carboxamide + L-glutamate + H(+) [RHEA:24793]
Step 5 of 9: imidazole glycerol-phosphate synthase (EC 4.3.2.10); glutaminase (EC 3.5.1.2). Genes: hisH (GON01_08655, A0A6I4J0B3), hisH (GON01_14250, A0A6I4J305)
  5-[(5-phospho-1-deoxy-D-ribulos-1-ylimino)methylamino]-1-(5-phospho-beta-D-ribosyl)imidazole-4-carboxamide + L-glutamine = D-erythro-1-(imidazol-4-yl)glycerol 3-phosphate + 5-amino-1-(5-phospho-beta-D-ribosyl)imidazole-4-carboxamide + L-glutamate + H(+) [RHEA:24793]
  L-glutamine + H2O = L-glutamate + NH4(+) [RHEA:15889]
Step 6 of 9: imidazoleglycerol-phosphate dehydratase (EC 4.2.1.19). Genes: hisB (GON01_14260, A0A6I4J4H2)
  D-erythro-1-(imidazol-4-yl)glycerol 3-phosphate = 3-(imidazol-4-yl)-2-oxopropyl phosphate + H2O [RHEA:11040]
Step 7 of 9: histidinol-phosphate transaminase (EC 2.6.1.9). Genes: hisC (GON01_06375, A0A6I4IZ89)
  L-histidinol phosphate + 2-oxoglutarate = 3-(imidazol-4-yl)-2-oxopropyl phosphate + L-glutamate [RHEA:23744]
Step 9 of 9: histidinol dehydrogenase (EC 1.1.1.23). Genes: hisD (GON01_13730, A0A6I4J852)
  L-histidinol + 2 NAD(+) + H2O = L-histidine + 2 NADH + 3 H(+) [RHEA:20641]

Not placed at a step:
Other members. Genes: hisZ (GON01_06765, A0A6I4IZN3)

Pathway: L-histidine biosynthesis (amino-acid biosynthesis) in Sphingomonas horti.
